Polypeptide chain elongation in Trichosporon asahii var. asahii CBS 8904

Class: Protein biosynthesis. Proteins placed by automatic annotation (unreviewed entries).

Member. Genes: A1Q2_07320 (K1VGU6)
  ATP + H2O = ADP + phosphate + H(+) [RHEA:13065]
Other members. Genes: MEF1 (A1Q2_02387, K1VUT7)
